Biotin metabolism - Pseudocitrobacter corydidari
KEGG pathway psgc00780
Organism: Pseudocitrobacter corydidari (Prokaryotes > Bacteria > Enterobacteria > Pseudocitrobacter)
Derived from the reference map by orthology, which does not show that the pathway is active here.
Class: Metabolism > Metabolism of cofactors and vitamins

Biotin (vitamin H or vitamin B7) is the essential cofactor of biotin-dependent carboxylases, such as pyruvate carboxylase and acetyl-CoA carboxylase. Mammals cannot synthesize biotin, while in bacteria, fungi, and plants it is synthesized from pimelate thioester through different pathways. In E. coli and many organisms, pimelate thioester is derived from malonyl-ACP. The pathway starts with the methylation to malonyl-ACP methyl ester, followed by the fatty acid chain elongation cycle to form pimeloyl-ACP methyl ester, which is then demethylated to form pimeloyl-ACP. Pimeloyl-ACP is converted to biotin through the final four steps in the biotin bicyclic ring assembly, which are conserved among biotin-producing organisms. In B. subtilis, biotin is derived from pimeloyl-ACP formed by oxidative cleavage of long-chain acyl-ACPs. Some bacteria synthesize biotin from pimeloyl-CoA derived from pimelate. Biotin is covalently attached to biotin-dependent carboxylase by biotin protein ligase, also known as holocarboxylase synthase in mammals, to form an active holocarboxylase. After degradation of the biotinylated carboxylase into biocytin, it is further degraded by biotinidase to release free biotin, which is recycled in holocarboxylase synthesis. Biotin is catabolized by beta-oxidation of the valeric acid side chain or oxidation of sulfur in the heterocyclic ring.

## Pimeloyl-ACP biosynthesis, BioC-BioH pathway, malonyl-ACP => pimeloyl-ACP (module M00572, complete in this genome)
(1) Malonyl-[acyl-carrier protein] => Malonyl-[acp] methyl ester. S-Adenosyl-L-methionine + Malonyl-[acyl-carrier protein] <=> S-Adenosyl-L-homocysteine + Malonyl-[acp] methyl ester (R09543, EC 2.1.1.197). Catalysed by malonyl-CoA O-methyltransferase: bioC (G163CM_20680).
(2) Malonyl-[acp] methyl ester => 3-Ketoglutaryl-[acp] methyl ester. Malonyl-[acp] methyl ester + Malonyl-[acyl-carrier protein] <=> 3-Ketoglutaryl-[acp] methyl ester + CO2 + Acyl-carrier protein (R10115, EC 2.3.1.179, 2.3.1.41). Catalysed by 3-oxoacyl-[acyl-carrier-protein] synthase I: fabB (G163CM_03180), G163CM_44750; 3-oxoacyl-[acyl-carrier-protein] synthase II: fabF_1 (G163CM_16260), fabF_2 (G163CM_44720).
(3) 3-Ketoglutaryl-[acp] methyl ester => 3-Hydroxyglutaryl-[acp] methyl ester. 3-Ketoglutaryl-[acp] methyl ester + NADPH + H+ <=> 3-Hydroxyglutaryl-[acp] methyl ester + NADP+ (R10116, EC 1.1.1.100). Catalysed by 3-oxoacyl-[acyl-carrier protein] reductase: bacG (G163CM_02560), bdcA (G163CM_02680), fabG_1 (G163CM_02920), fabG_2 (G163CM_16280), fabG_3 (G163CM_25820), fabG_6 (G163CM_44730).
(4) 3-Hydroxyglutaryl-[acp] methyl ester => Enoylglutaryl-[acp] methyl ester. 3-Hydroxyglutaryl-[acp] methyl ester <=> Enoylglutaryl-[acp] methyl ester + H2O (R10117, EC 4.2.1.59). Catalysed by 3-hydroxyacyl-[acyl-carrier-protein] dehydratase: fabZ (G163CM_27190).
(5) Enoylglutaryl-[acp] methyl ester => Glutaryl-[acp] methyl ester. Enoylglutaryl-[acp] methyl ester + NADPH + H+ <=> Glutaryl-[acp] methyl ester + NADP+ (R10118, EC 1.3.1.10). Catalysed by enoyl-[acyl-carrier protein] reductase I: fabI (G163CM_14510).
(6) Glutaryl-[acp] methyl ester => 3-Ketopimeloyl-[acp] methyl ester. Glutaryl-[acp] methyl ester + Malonyl-[acyl-carrier protein] <=> 3-Ketopimeloyl-[acp] methyl ester + CO2 + Acyl-carrier protein (R10119, EC 2.3.1.179, 2.3.1.41). Catalysed by 3-oxoacyl-[acyl-carrier-protein] synthase I: fabB, G163CM_44750; 3-oxoacyl-[acyl-carrier-protein] synthase II: fabF_1, fabF_2.
(7) 3-Ketopimeloyl-[acp] methyl ester => 3-Hydroxypimeloyl-[acp] methyl ester. 3-Ketopimeloyl-[acp] methyl ester + NADPH + H+ <=> 3-Hydroxypimeloyl-[acp] methyl ester + NADP+ (R10120, EC 1.1.1.100). Catalysed by 3-oxoacyl-[acyl-carrier protein] reductase: bacG, bdcA, fabG_1, fabG_2, fabG_3, fabG_6.
(8) 3-Hydroxypimeloyl-[acp] methyl ester => Enoylpimeloyl-[acp] methyl ester. 3-Hydroxypimeloyl-[acp] methyl ester <=> Enoylpimeloyl-[acp] methyl ester + H2O (R10121, EC 4.2.1.59). Catalysed by 3-hydroxyacyl-[acyl-carrier-protein] dehydratase: fabZ.
(9) Enoylpimeloyl-[acp] methyl ester => Pimeloyl-[acyl-carrier protein] methyl ester. Enoylpimeloyl-[acp] methyl ester + NADPH + H+ <=> Pimeloyl-[acyl-carrier protein] methyl ester + NADP+ (R10122, EC 1.3.1.10). Catalysed by enoyl-[acyl-carrier protein] reductase I: fabI.
(10) Pimeloyl-[acyl-carrier protein] methyl ester => Pimeloyl-[acyl-carrier protein]. Pimeloyl-[acyl-carrier protein] methyl ester + H2O <=> Pimeloyl-[acyl-carrier protein] + Methanol (R09725, EC 3.1.1.85). Catalysed by pimeloyl-[acyl-carrier protein] methyl ester esterase: bioH (G163CM_39090).

## Biotin biosynthesis, pimeloyl-ACP/CoA => biotin (module M00123, complete in this genome)
(1) Pimeloyl-[acyl-carrier protein] => 8-Amino-7-oxononanoate. Pimeloyl-[acyl-carrier protein] + L-Alanine <=> 8-Amino-7-oxononanoate + Acyl-carrier protein + CO2 (R10124, EC 2.3.1.47). Catalysed by 8-amino-7-oxononanoate synthase: bioF (G163CM_20690), G163CM_31840.
(2) New starting compound: Pimeloyl-CoA => 8-Amino-7-oxononanoate. Pimeloyl-CoA + L-Alanine <=> 8-Amino-7-oxononanoate + CoA + CO2 (R03210, EC 2.3.1.47). Catalysed by 8-amino-7-oxononanoate synthase: bioF, G163CM_31840.
(3) 8-Amino-7-oxononanoate => 7,8-Diaminononanoate. S-Adenosyl-L-methionine + 8-Amino-7-oxononanoate <=> S-Adenosyl-4-methylthio-2-oxobutanoate + 7,8-Diaminononanoate (R03231, EC 2.6.1.62). Catalysed by adenosylmethionine---8-amino-7-oxononanoate aminotransferase: bioA (G163CM_20710).
(4) 7,8-Diaminononanoate => Dethiobiotin. ATP + 7,8-Diaminononanoate + CO2 <=> ADP + Orthophosphate + Dethiobiotin (R03182, EC 6.3.3.3). Catalysed by dethiobiotin synthetase: bioD1_1 (G163CM_12990), bioD1_2 (G163CM_20670).
(5) Dethiobiotin => Biotin. Dethiobiotin + Sulfur donor + 2 S-Adenosyl-L-methionine + 2 e- + 2 H+ <=> Biotin + 2 L-Methionine + 2 5'-Deoxyadenosine (R01078, EC 2.8.1.6). Catalysed by biotin synthase: bioB (G163CM_20700).

## Further reactions
- 8-Amino-7-(carboxyamino)nonanoate => Dethiobiotin. 8-Amino-7-(carboxyamino)nonanoate + ATP <=> Dethiobiotin + ADP + Orthophosphate (R12934, EC 6.3.3.3). Catalysed by dethiobiotin synthetase: bioD1_1, bioD1_2.
- Biotin => Biotinyl-5'-AMP. ATP + Biotin <=> Diphosphate + Biotinyl-5'-AMP (R01074, EC 6.3.4.15). Catalysed by BirA family transcriptional regulator, biotin operon repressor / biotin---[acetyl-CoA-carboxylase] ligase: birA (G163CM_33530).
- Biotinyl-5'-AMP => Holo-[carboxylase]. Biotinyl-5'-AMP + Apo-[carboxylase] <=> AMP + Holo-[carboxylase] (R05145, EC 6.3.4.15). Catalysed by BirA family transcriptional regulator, biotin operon repressor / biotin---[acetyl-CoA-carboxylase] ligase: birA.
- Biotin sulfoxide => Biotin. Biotin sulfoxide + NADPH + H+ <=> Biotin + NADP+ + H2O (R10127, EC 1.-.-.-). Catalysed by biotin/methionine sulfoxide reductase: bisC (G163CM_37870).

## Modules complete in this genome
- Biotin biosynthesis, pimeloyl-ACP/CoA => biotin (M00123)
- Pimeloyl-ACP biosynthesis, BioC-BioH pathway, malonyl-ACP => pimeloyl-ACP (M00572)
